Alanine, aspartate and glutamate metabolism - Blastomonas sp. RAC04
KEGG pathway blas00250
Organism: Blastomonas sp. RAC04 (Prokaryotes > Bacteria > Alphaproteobacteria > Blastomonas)
Genes are placed on KEGG's reference pathway by orthology. The organism may not use every step.
Class: Metabolism > Amino acid metabolism

Reactions:
- Succinate semialdehyde => Succinate. Succinate semialdehyde + NAD+ + H2O <=> Succinate + NADH + H+ (R00713, EC 1.2.1.16). Catalysed by succinate-semialdehyde dehydrogenase / glutarate-semialdehyde dehydrogenase: BSY18_149, BSY18_3494.
- Succinate semialdehyde => Succinate. Succinate semialdehyde + NADP+ + H2O <=> Succinate + NADPH + H+ (R00714, EC 1.2.1.16, 1.2.1.79). Catalysed by succinate-semialdehyde dehydrogenase / glutarate-semialdehyde dehydrogenase: BSY18_149, BSY18_3494.
- L-Glutamate <=> Ammonia + 2-Oxoglutarate. L-Glutamate + NAD+ + H2O <=> 2-Oxoglutarate + Ammonia + NADH + H+ (R00243, EC 1.4.1.2). Catalysed by glutamate dehydrogenase: BSY18_1757.
- L-Glutamate <=> Ammonia + 2-Oxoglutarate. L-Glutamate + NADP+ + H2O <=> 2-Oxoglutarate + Ammonia + NADPH + H+ (R00248, EC 1.4.1.13, 1.4.1.4). Catalysed by glutamate dehydrogenase (NADP+): BSY18_1896; glutamate synthase (NADPH) large chain: gltB (BSY18_2769); glutamate synthase (NADPH) small chain: gltD (BSY18_2770).
- L-Glutamine + 2-Oxoglutarate => L-Glutamate. 2 L-Glutamate + NADP+ <=> L-Glutamine + 2-Oxoglutarate + NADPH + H+ (R00114, EC 1.4.1.13). Catalysed by glutamate synthase (NADPH) large chain: gltB; glutamate synthase (NADPH) small chain: gltD.
- L-Glutamate => L-Glutamine. ATP + L-Glutamate + Ammonia <=> ADP + Orthophosphate + L-Glutamine (R00253, EC 6.3.1.2). Catalysed by glutamine synthetase: glnA (BSY18_1565).
- L-Glutamine => Ammonia + L-Glutamate. L-Glutamine + H2O <=> L-Glutamate + Ammonia (R00256, EC 3.5.1.2, 6.3.5.5). Catalysed by glutaminase: glsA (BSY18_2136); carbamoyl-phosphate synthase large subunit: carB (BSY18_569); carbamoyl-phosphate synthase small subunit: carA (BSY18_567); phosphoribosylformylglycinamidine synthase subunit PurQ / glutaminase: purQ (BSY18_63).
- L-Glutamine => Carbamoyl phosphate. 2 ATP + L-Glutamine + HCO3- + H2O <=> 2 ADP + Orthophosphate + L-Glutamate + Carbamoyl phosphate (R00575, EC 6.3.5.5). Catalysed by carbamoyl-phosphate synthase large subunit: carB; carbamoyl-phosphate synthase small subunit: carA.
- L-Glutamine => D-Glucosamine 6-phosphate. L-Glutamine + D-Fructose 6-phosphate <=> L-Glutamate + D-Glucosamine 6-phosphate (R00768, EC 2.6.1.16). Catalysed by glutamine---fructose-6-phosphate transaminase (isomerizing): glmS (BSY18_3045), glmS (BSY18_59).
- L-Glutamine => 5-Phosphoribosylamine. 5-Phosphoribosylamine + Diphosphate + L-Glutamate <=> L-Glutamine + 5-Phospho-alpha-D-ribose 1-diphosphate + H2O (R01072, EC 2.4.2.14). Catalysed by amidophosphoribosyltransferase: purF (BSY18_211).
- (S)-1-Pyrroline-5-carboxylate <=> L-Glutamate. (S)-1-Pyrroline-5-carboxylate + NAD+ + 2 H2O <=> L-Glutamate + NADH + H+ (R00707, EC 1.2.1.88). Catalysed by RHH-type transcriptional regulator, proline utilization regulon repressor / proline dehydrogenase / delta 1-pyrroline-5-carboxylate dehydrogenase: BSY18_84.
- (S)-1-Pyrroline-5-carboxylate <=> L-Glutamate. (S)-1-Pyrroline-5-carboxylate + NADP+ + 2 H2O <=> L-Glutamate + NADPH + H+ (R00708, EC 1.2.1.88). Catalysed by RHH-type transcriptional regulator, proline utilization regulon repressor / proline dehydrogenase / delta 1-pyrroline-5-carboxylate dehydrogenase: BSY18_84.
- Pyruvate => L-Alanine. L-Alanine + NAD+ + H2O <=> Pyruvate + Ammonia + NADH + H+ (R00396, EC 1.4.1.1). Catalysed by alanine dehydrogenase: ald (BSY18_312), ald (BSY18_3436).
- L-Aspartate <=> Oxaloacetate. L-Aspartate + 2-Oxoglutarate <=> Oxaloacetate + L-Glutamate (R00355, EC 2.6.1.1). Catalysed by aspartate aminotransferase: BSY18_667.
- L-Aspartate => Oxaloacetate. L-Aspartate + H2O + Oxygen <=> Oxaloacetate + Ammonia + Hydrogen peroxide (R00357, EC 1.4.3.16). Catalysed by L-aspartate oxidase: nadB (BSY18_2666).
- L-Asparagine => L-Aspartate. L-Asparagine + H2O <=> L-Aspartate + Ammonia (R00485, EC 3.5.1.1). Catalysed by L-asparaginase / beta-aspartyl-peptidase: BSY18_1578.
- L-Aspartate <=> D-Aspartate (R00491, EC 5.1.1.13). Catalysed by aspartate racemase: BSY18_1497.
- L-Aspartate <=> L-Asparagine. ATP + L-Aspartate + L-Glutamine + H2O <=> AMP + Diphosphate + L-Asparagine + L-Glutamate (R00578, EC 6.3.5.4). Catalysed by asparagine synthase (glutamine-hydrolysing): asnB (BSY18_1835), asnB (BSY18_1989), BSY18_4078.
- L-Aspartate => N6-(1,2-Dicarboxyethyl)-AMP. GTP + IMP + L-Aspartate <=> GDP + Orthophosphate + N6-(1,2-Dicarboxyethyl)-AMP (R01135, EC 6.3.4.4). Catalysed by adenylosuccinate synthase: purA (BSY18_887).
- N6-(1,2-Dicarboxyethyl)-AMP => Fumarate. N6-(1,2-Dicarboxyethyl)-AMP <=> Fumarate + AMP (R01083, EC 4.3.2.2). Catalysed by adenylosuccinate lyase: purB (BSY18_3308).
- L-Aspartate => N-Carbamoyl-L-aspartate. Carbamoyl phosphate + L-Aspartate <=> Orthophosphate + N-Carbamoyl-L-aspartate (R01397, EC 2.1.3.2). Catalysed by aspartate carbamoyltransferase catalytic subunit: pyrB (BSY18_1271).
- L-Aspartate => N-(L-Arginino)succinate. ATP + L-Citrulline + L-Aspartate <=> AMP + Diphosphate + N-(L-Arginino)succinate (R01954, EC 6.3.4.5). Catalysed by argininosuccinate synthase: argG (BSY18_97).
- N-(L-Arginino)succinate => Fumarate. N-(L-Arginino)succinate <=> Fumarate + L-Arginine (R01086, EC 4.3.2.1). Catalysed by argininosuccinate lyase: argH (BSY18_1153).
